alpha-linolenic (omega3) and linoleic (omega6) acid metabolism

Organism: Saccharomyces cerevisiae
Source: Reactome R-SCE-2046104; GO: unsaturated fatty acid metabolic process (GO:0033559)

Inferred computationally, by protein orthology, from the curated human pathway; names of forms and residue numbers follow that pathway's proteins.

PMID: 10903473, 12324224, 16828546

Part of: Fatty acid metabolism
Sub-pathways:
- alpha-linolenic acid (ALA) metabolism
- Linoleic acid (LA) metabolism

Participating genes (sub-pathways included) (5): FAA2, POT1, PXA1, PXA2, TES1